Regulon: Pbr001932.1 targets
Species: Pyrus bretschneideri
Database: PlantRegMap
Method: promoter scan with the factor's binding motif, no further support

Genes with the motif in their promoter (91):
Pbr001293.1, Pbr033888.1, Pbr013913.1, Pbr039419.1, Pbr020910.1, Pbr026200.1, Pbr022949.1, Pbr039977.1, Pbr008740.1, Pbr038702.1, Pbr000049.1, Pbr010873.1, Pbr040958.1, Pbr035992.1, Pbr023416.1, Pbr000535.1, Pbr040601.1, Pbr038114.1, Pbr019730.1, Pbr024745.1, Pbr028000.1, Pbr027194.1, Pbr042130.1, Pbr032831.1, Pbr028035.1,
Pbr030049.1, Pbr004894.1, Pbr010856.1, Pbr001834.1, Pbr027777.2, Pbr027477.1, Pbr036052.1, Pbr029659.1, Pbr041491.1, Pbr029990.1, Pbr012190.1, Pbr014437.1, Pbr037112.1, Pbr002795.1, Pbr020157.1, Pbr040011.1, Pbr021377.1, Pbr042781.1, Pbr006964.1, Pbr013766.1, Pbr020617.1, Pbr029071.1, Pbr021689.1, Pbr026965.1, Pbr028358.1,
Pbr000214.1, Pbr005562.1, Pbr019771.2, Pbr004667.1, Pbr004435.1, Pbr029135.1, Pbr024649.1, Pbr029865.1, Pbr001945.1, Pbr001946.1, Pbr011372.1, Pbr010667.1, Pbr013514.1, Pbr003337.1, Pbr027769.1, Pbr022926.1, Pbr015490.1, Pbr031313.1, Pbr031900.1, Pbr008845.1, Pbr022141.1, Pbr026594.1, Pbr026248.1, Pbr022233.1, Pbr001649.1,
Pbr011992.1, Pbr011685.1, Pbr040348.1, Pbr014396.1, Pbr041418.1, Pbr002707.1, Pbr035186.1, Pbr042572.1, Pbr028474.1, Pbr005177.1, Pbr017180.1, Pbr031045.1, Pbr042651.1, Pbr021028.1, Pbr042916.1, Pbr040697.2
